Cysteine Metabolism in Prevotellamassilia timonensis Marseille P2831
Subsystem of EMBL GEMs Prevotellamassilia timonensis Marseille P2831, a genome-scale metabolic model of Prevotellamassilia timonensis Marseille P2831. It holds 11 reactions and 12 genes.
The model file names no subsystems; reactions are grouped by the subsystem or pathway that their identifiers have in BiGG, VMH, KEGG or MetaCyc, so a group may be only a fragment of its pathway.

reaction | equation | compartment | EC | gene rule | PMID
Alanyl aminopeptidase (cys-gly) | Cys-Gly + H2O => L-Cysteine + Glycine | cytosol | 3.4.13.18 | BQ5453_RS06495 | -
Cysteine synthase  Thiosulfate | O-Acetyl-L-serine + Reduced thioredoxin + Thiosulfate <=> Acetate + L-Cysteine + H+ + Sulfite + Oxidized thioredoxin | cytosol | 2.5.1.47, 2.5.1.49, 4.2.99.8 | cysK | -
Cysteine transaminase | 2-Oxoglutarate + L-Cysteine <=> L-Glutamate + Mercaptopyruvate | cytosol | 2.6.1.3 | BQ5453_RS04030 | -
Sulfate adenyltransferase | ATP + GTP + H2O + Sulfate => Adenosine 5'-phosphosulfate + GDP + Phosphate + Diphosphate | cytosol | 2.7.7.4 | tuf or (BQ5453_RS12650 and cysD) or (cysD and cysN) | -
Adenylyl-sulfate kinase | Adenosine 5'-phosphosulfate + ATP => ADP + H+ + 3'-Phosphoadenylyl sulfate | cytosol | 2.7.1.25 | cysC or BQ5453_RS04495 | -
Phosphoadenylyl-sulfate reductase (thioredoxin) | 3'-Phosphoadenylyl sulfate + Reduced thioredoxin => 2 H+ + Adenosine 3',5'-bisphosphate + Sulfite + Oxidized thioredoxin | cytosol | 1.8.4.8 | trxA | -
3',5'-bisphosphate nucleotidase | H2O + Adenosine 3',5'-bisphosphate => AMP + Phosphate | cytosol | 3.1.3.7 | cysQ | -
Serine O-acetyltransferase | Acetyl-CoA + L-Serine <=> O-Acetyl-L-serine + CoA | cytosol | 2.3.1.30 | epsC | -
Cysteine synthase | O-Acetyl-L-serine + Hydrogen sulfide => Acetate + L-Cysteine + H+ | cytosol | 2.5.1.65 | cysK | -
Cysteine synthase | O-Acetyl-L-serine + Hydrogen sulfide => Acetate + L-Cysteine | cytosol | 2.5.1.47, 2.5.1.65 | cysK | -
O-acetyl-L-serine sulfhydrylase | O-Acetyl-L-serine + Thiosulfate => Acetate + S-Sulfo-L-cysteine | cytosol | 2.5.1.47 | cysK | -

Genes: cysC, BQ5453_RS04495, cysK, BQ5453_RS06495, cysQ, BQ5453_RS04030, trxA, tuf, BQ5453_RS12650, cysD, cysN, epsC